Peptidoglycan recycling in Pseudorhodoplanes sinuspersici

Class: Cell wall biogenesis. Proteins placed by automatic annotation (unreviewed entries).

Member: anhydro-N-acetylmuramic acid kinase (EC 2.7.1.170). Genes: anmK (CAK95_24995, A0A1W6ZX86)
  1,6-anhydro-N-acetyl-beta-muramate + ATP + H2O = N-acetyl-D-muramate 6-phosphate + ADP + H(+) [RHEA:24952]
Member: N-acetylmuramic acid 6-phosphate etherase (EC 4.2.1.126). Genes: murQ (CAK95_00750, A0A1W6ZZD2)
  N-acetyl-D-muramate 6-phosphate + H2O = N-acetyl-D-glucosamine 6-phosphate + (R)-lactate [RHEA:26410]
